Fatty acids biosynthesis in Acholeplasma laidlawii PG-8A

Genome GCF_000018785.1 (Mycoplasmota); 11 of 15 orthologous groups present.

- AccA, Acetyl-CoA carboxylase alpha subunit (COG0825; EC 6.4.1.2): ACL_RS02300 (WP_012242410.1, 277 aa)
  hydrogencarbonate + acetyl-CoA + ATP = malonyl-CoA + ADP + phosphate + H(+)
- AccB, Biotin carboxyl carrier protein (COG0511): ACL_RS02285 (WP_012242407.1, 151 aa)
- AccD, Acetyl-CoA carboxylase beta subunit (COG0777; EC 6.4.1.2): ACL_RS02295 (WP_012242409.1, 292 aa)
  hydrogencarbonate + acetyl-CoA + ATP = malonyl-CoA + ADP + phosphate + H(+)
- FabD, Malonyl CoA-acyl carrier protein transacylase (COG0331; EC 2.3.1.39): ACL_RS02310 (WP_012242412.1, 306 aa)
  holo-[ACP] + malonyl-CoA = malonyl-[ACP] + CoA
- FabH, 3-oxoacyl-[acyl-carrier-protein] synthase III (COG0332; EC 2.3.1.41;EC 2.3.1.180): ACL_RS02305 (WP_012242411.1, 310 aa), ACL_RS02530 (WP_012242454.1, 344 aa)
  a fatty acyl-[ACP] + malonyl-[ACP] + H(+) = a 3-oxoacyl-[ACP] + holo-[ACP] + CO2; malonyl-[ACP] + acetyl-CoA + H(+) = 3-oxobutanoyl-[ACP] + CO2 + CoA
- FabG, 3-oxoacyl-[acyl-carrier-protein] reductase (COG1028; EC 1.1.1.100): ACL_RS02315 (WP_012242413.1, 248 aa), ACL_RS02525 (WP_012242453.1, 240 aa), ACL_RS06155 (WP_012243173.1, 236 aa)
  a (3R)-hydroxyacyl-[ACP] + NADP(+) = a 3-oxoacyl-[ACP] + NADPH + H(+)
- FabA, 3-hydroxymyristoyl/3-hydroxydecanoyl-[acyl carrier protein] dehydratase (COG0764; EC 4.2.1.59): ACL_RS02325 (WP_012242415.1, 142 aa)
  a (3R)-hydroxyacyl-[ACP] = a (2E)-enoyl-[ACP] + H2O
- FabB, 3-oxoacyl-[acyl-carrier-protein] synthase (COG0304; EC 2.3.1.41): ACL_RS02320 (WP_012242414.1, 412 aa)
  a fatty acyl-[ACP] + malonyl-[ACP] + H(+) = a 3-oxoacyl-[ACP] + holo-[ACP] + CO2
- PaaJ, Acetyl-CoA acetyltransferase (COG0183; EC 2.3.1.9): ACL_RS02520 (WP_012242452.1, 403 aa)
  2 acetyl-CoA = acetoacetyl-CoA + CoA
- CaiA, Acyl-CoA dehydrogenase (COG1960; EC 1.3.99.-): ACL_RS05485 (WP_012243050.1, 375 aa)
- AcpP, Acyl carrier protein (COG0236): ACL_RS01185 (WP_012242198.1, 76 aa)
Not found in this genome: AccC (COG0439), FabI (COG0623), FadB (COG1250), CaiD (COG1024)
